Tricarboxylic acid cycle in Flavobacterium sandaracinum

Class: Carbohydrate metabolism. Proteins placed by automatic annotation (unreviewed entries).

Sub-pathway: (S)-malate from fumarate
Step 1 of 1: fumarate hydratase (EC 4.2.1.2). Genes: fumC (E0F91_15385, A0A4R5CNL8)
  (S)-malate = fumarate + H2O [RHEA:12460]

Sub-pathway: oxaloacetate from (S)-malate (quinone route)
Step 1 of 1: malate dehydrogenase (quinone) (EC 1.1.5.4). Genes: mqo (E0F91_00490, A0A4R5D8C2)
  (S)-malate + a quinone = a quinol + oxaloacetate [RHEA:46012]

Sub-pathway: isocitrate from oxaloacetate
Step 1 of 2: citrate synthase (unknown stereospecificity) (EC 2.3.3.16); citrate (Si)-synthase (EC 2.3.3.1). Genes: E0F91_07510 (A0A4R5CY55)
  oxaloacetate + acetyl-CoA + H2O = citrate + CoA + H(+) [RHEA:16845]
Step 2 of 2: aconitate hydratase (EC 4.2.1.3). Genes: E0F91_07910 (A0A4R5CVP9)
  citrate = D-threo-isocitrate [RHEA:10336]

Sub-pathway: succinate from succinyl-CoA (ligase route)
Step 1 of 1: succinate--CoA ligase (ADP-forming) (EC 6.2.1.5); succinate--CoA ligase (GDP-forming) (EC 6.2.1.4). Genes: sucD (E0F91_03065, A0A4R5D496), sucC (E0F91_04390, A0A4R5D928)
  succinate + ATP + CoA = succinyl-CoA + ADP + phosphate [RHEA:17661]
  GTP + succinate + CoA = succinyl-CoA + GDP + phosphate [RHEA:22120]
